Propanoate metabolism in Methanobacterium sp. MB1
Subsystem of KBase model GCF_000499765.1, a genome-scale metabolic model of Methanobacterium sp. MB1. It holds 3 reactions and 2 genes.
The model file names no subsystems; reactions are grouped by the subsystem or pathway that their identifiers have in BiGG, VMH, KEGG or MetaCyc, so a group may be only a fragment of its pathway.

1. ATP:propanoate adenylyltransferase, EC 6.2.1.1, 6.2.1.17
   PPi + Propionyladenylate → ATP + Propionate  (cytosol)
   Genes: MBMB1_RS09945 and MBMB1_RS05075

2. Propanoate:CoA ligase (ADP-forming), EC 6.2.1.13
   ATP + CoA + Propionate ⇌ ADP + Phosphate + Propionyl-CoA  (cytosol)
   Genes: MBMB1_RS09945 and MBMB1_RS05075

3. Propionyladenylate:CoA propionyltransferase, EC 6.2.1.1, 6.2.1.17
   CoA + Propionyladenylate → AMP + H+ + Propionyl-CoA  (cytosol)
   Genes: MBMB1_RS09945 and MBMB1_RS05075

Genes: MBMB1_RS09945, MBMB1_RS05075